Pathway: Selenocompound metabolism - Dickeya dadantii 3937
KEGG pathway ddd00450
Organism: Dickeya dadantii 3937 (Prokaryotes > Bacteria > Enterobacteria > Dickeya)
Projected from a reference pathway through KEGG orthologs, so not all of it need apply to this organism.
Class: Metabolism > Metabolism of other amino acids

[Reactions]
  L-Selenocysteine => L-Alanine + Hydrogen selenide. L-Selenocysteine + Reduced acceptor <=> Hydrogen selenide + L-Alanine + Acceptor (R03599, EC 4.4.1.16). Catalysed by cysteine desulfurase / selenocysteine lyase: sufS (Dda3937_03665).
  Selenate => Adenylyl selenate. ATP + Selenate <=> Diphosphate + Adenylyl selenate (R04929, EC 2.7.7.4). Catalysed by sulfate adenylyltransferase subunit 1: cysN (Dda3937_03902); sulfate adenylyltransferase subunit 2: cysD (Dda3937_00213).
  L-Selenocysteine => L-Selenocystathionine. O-Phosphorylhomoserine + L-Selenocysteine <=> L-Selenocystathionine + Orthophosphate (R04944, EC 2.5.1.48). Catalysed by cystathionine gamma-synthase: metB (Dda3937_03888).
  L-Selenocystathionine => Selenohomocysteine. L-Selenocystathionine + H2O <=> Selenohomocysteine + Ammonia + Pyruvate (R04941, EC 4.4.1.13). Catalysed by cysteine-S-conjugate beta-lyase: metC (Dda3937_01261).
  Selenohomocysteine => L-Selenomethionine. Selenohomocysteine + 5-Methyltetrahydropteroyltri-L-glutamate <=> L-Selenomethionine + Tetrahydropteroyltri-L-glutamate (R09365, EC 2.1.1.13, 2.1.1.14). Catalysed by 5-methyltetrahydrofolate--homocysteine methyltransferase: metH (Dda3937_02131); 5-methyltetrahydropteroyltriglutamate--homocysteine methyltransferase: Dda3937_01929, Dda3937_04145, metE (Dda3937_02053).
  L-Selenomethionine => Selenomethionyl-tRNA(Met). ATP + L-Selenomethionine + tRNA(Met) <=> AMP + Diphosphate + Selenomethionyl-tRNA(Met) (R04773, EC 6.1.1.10). Catalysed by methionyl-tRNA synthetase: metG (Dda3937_03935).
  L-Selenocysteine => L-Selenocystathionine. O-Succinyl-L-homoserine + L-Selenocysteine <=> L-Selenocystathionine + Succinate (R04946, EC 2.5.1.48). Catalysed by cystathionine gamma-synthase: metB.
  Selenite => Hydrogen selenide. Hydrogen selenide + 3 NADP+ + 3 H2O <=> Selenite + 3 NADPH + 5 H+ (R03596, EC 1.8.1.9). Catalysed by thioredoxin reductase (NADPH): trxB (Dda3937_03631).
  Methylselenic acid => Methaneselenol. 2 NADPH + 2 H+ + Methylselenic acid <=> 2 NADP+ + 2 H2O + Methaneselenol (R09372, EC 1.8.1.9). Catalysed by thioredoxin reductase (NADPH): trxB.
